Nucleotide salvage pathway in Lactobacillus sanfranciscensis TMW 1 1304
Subsystem of AGORA2 Lactobacillus sanfranciscensis TMW 1 1304, a genome-scale metabolic model of Lactobacillus sanfranciscensis TMW 1 1304, version 2.01. It holds 4 reactions and 4 genes.
Reactions are grouped by the subsystem they have in other AGORA2 strains.

- Adenine + 5-Phospho-alpha-D-ribose 1-diphosphate => AMP + Diphosphate in the cytoplasm. Adenine Phosphoribosyltransferase (EC 2.4.2.7, 2.4.2.8), encoded by LSA_RS04730. Rhea 16612; KEGG R00190; MetaNetX MNXR95482.
- Guanine + 5-Phospho-alpha-D-ribose 1-diphosphate => GMP + Diphosphate in the cytoplasm. Guanine Phosphoribosyltransferase (EC 2.4.2.22, 2.4.2.7, 2.4.2.8), encoded by LSA_RS02090. Rhea 25427; KEGG R01229; MetaNetX MNXR100409.
- Hypoxanthine + 5-Phospho-alpha-D-ribose 1-diphosphate => IMP + Diphosphate in the cytoplasm. Hypoxanthine Phosphoribosyltransferase (Hypoxanthine) (EC 2.4.2.8), encoded by LSA_RS02090. Rhea 17976; KEGG R01132; MetaNetX MNXR100752.
- 5-Phospho-alpha-D-ribose 1-diphosphate + uracil => Diphosphate + UMP in the cytoplasm. uracil phosphoribosyltransferase (EC 2.4.2.9), encoded by LSA_RS03540 and (LSA_RS03540 or LSA_RS04685). KEGG R00966; MetaNetX MNXR105142.

Genes: LSA_RS04730, LSA_RS02090, LSA_RS03540, LSA_RS04685